Organism: Schwartzia succinivorans DSM 10502. Proteins placed by automatic annotation (unreviewed entries).

Sub-pathway: 3-deoxy-D-manno-octulosonate from D-ribulose 5-phosphate
Step 2 of 3: 3-deoxy-8-phosphooctulonate synthase (EC 2.5.1.55). Genes: kdsA (SAMN02745190_00098, A0A1M4SDT0)
  D-arabinose 5-phosphate + phosphoenolpyruvate + H2O = 3-deoxy-alpha-D-manno-2-octulosonate-8-phosphate + phosphate [RHEA:14053]

Pathway: 3-deoxy-D-manno-octulosonate biosynthesis (carbohydrate biosynthesis) in Schwartzia succinivorans DSM 10502.
